MapMan bin: Phytohormone action > signalling peptides > NCRP (non-cysteine-rich-peptide) category > TDL-peptide activity
Species: Hordeum vulgare
Database: MapMan bin assignment (PLAZA 5.0)
Identifier: 11.10.1.7
Parent bin: Phytohormone action > signalling peptides > NCRP (non-cysteine-rich-peptide) category
Child terms with annotated genes: Phytohormone action > signalling peptides > NCRP (non-cysteine-rich-peptide) category > TDL-peptide activity > TDL-precursor polypeptide (4); Phytohormone action > signalling peptides > NCRP (non-cysteine-rich-peptide) category > TDL-peptide activity > TDL-peptide receptor (EMS1/MSP1) (2)

Phytohormone action > signalling peptides > NCRP (non-cysteine-rich-peptide) category > TDL-peptide activity > TDL-precursor polypeptide (4):
- Horvu_MOREX_2H01G085400
- Horvu_MOREX_4H01G107100
- Horvu_MOREX_4H01G107200
- Horvu_MOREX_1H01G174100

Phytohormone action > signalling peptides > NCRP (non-cysteine-rich-peptide) category > TDL-peptide activity > TDL-peptide receptor (EMS1/MSP1) (2):
- Horvu_MOREX_3H01G582200
- Horvu_MOREX_6H01G223600
